Pathway: Ribosome - Candidatus Haliotispira prima
KEGG pathway hpri03010
Organism: Candidatus Haliotispira prima (Prokaryotes > Bacteria > Spirochaetota > Haliotispira)
Genes are placed on KEGG's reference pathway by orthology. The organism may not use every step.
Only part of this genome's gene assignments is listed here.
Class: Genetic Information Processing > Translation

Genes
- rplA (P0082_00825): large subunit ribosomal protein L1 [K02863]
- rplJ (P0082_00830): large subunit ribosomal protein L10 [K02864]
- rplK (P0082_00820): large subunit ribosomal protein L11 [K02867]
- rplN (P0082_10615): large subunit ribosomal protein L14 [K02874]
- rplO (P0082_10570): large subunit ribosomal protein L15 [K02876]
- rplP (P0082_10630): large subunit ribosomal protein L16 [K02878]
- rplQ (P0082_10540): large subunit ribosomal protein L17 [K02879]
- rplR (P0082_10585): large subunit ribosomal protein L18 [K02881]
- rplB (P0082_10650): large subunit ribosomal protein L2 [K02886]
- rplT (P0082_08085): large subunit ribosomal protein L20 [K02887]
- rplU (P0082_10175): large subunit ribosomal protein L21 [K02888]
- rplW (P0082_10655): large subunit ribosomal protein L23 [K02892]
- rplX (P0082_10610): large subunit ribosomal protein L24 [K02895]
- rpmA (P0082_10165): large subunit ribosomal protein L27 [K02899]
- rpmB (P0082_11690): large subunit ribosomal protein L28 [K02902]
- rpmC (P0082_10625): large subunit ribosomal protein L29 [K02904]
- rplC (P0082_10665): large subunit ribosomal protein L3 [K02906]
- rpmD (P0082_10575): large subunit ribosomal protein L30 [K02907]
- rpmE (P0082_02530): large subunit ribosomal protein L31 [K02909]
- rpmF (P0082_10905): large subunit ribosomal protein L32 [K02911]
- rpmG (P0082_00800): large subunit ribosomal protein L33 [K02913]
- rpmH (P0082_12085): large subunit ribosomal protein L34 [K02914]
- rpmI (P0082_08080): large subunit ribosomal protein L35 [K02916]
- rpmJ (P0082_10560): large subunit ribosomal protein L36 [K02919]
- rplE (P0082_10605): large subunit ribosomal protein L5 [K02931]
- rplL (P0082_00835): large subunit ribosomal protein L7/L12 [K02935]
- rplI (P0082_08625): large subunit ribosomal protein L9 [K02939]
- P0082_09335: S1 RNA-binding domain-containing protein [K02945]
- rpsK (P0082_10550): small subunit ribosomal protein S11 [K02948]
- rpsL (P0082_10685): small subunit ribosomal protein S12 [K02950]
- rpsM (P0082_10555): small subunit ribosomal protein S13 [K02952]
- rpsO (P0082_10435): small subunit ribosomal protein S15 [K02956]
- rpsP (P0082_05075): small subunit ribosomal protein S16 [K02959]
- rpsQ (P0082_10620): small subunit ribosomal protein S17 [K02961]
- rpsR (P0082_08620): small subunit ribosomal protein S18 [K02963]
- rpsS (P0082_10645): small subunit ribosomal protein S19 [K02965]
- rpsB (P0082_06220): small subunit ribosomal protein S2 [K02967]
- rpsU (P0082_10470): small subunit ribosomal protein S21 [K02970]
- rpsC (P0082_10635): small subunit ribosomal protein S3 [K02982]
- rpsD (P0082_01630): small subunit ribosomal protein S4 [K02986]
- rpsE (P0082_10580): small subunit ribosomal protein S5 [K02988]
- rpsF (P0082_08610): small subunit ribosomal protein S6 [K02990]
- rpsG (P0082_10680): small subunit ribosomal protein S7 [K02992]
- rpsH (P0082_10595): small subunit ribosomal protein S8 [K02994]
- rpsI (P0082_08675): small subunit ribosomal protein S9 [K02996]
